Organism: Ananas comosus
Source: MapMan bin assignment (PLAZA 5.0)

Genes assigned to this bin (1):
- Aco025581

MapMan bin: DNA damage response > DNA repair polymerase activities > DNA polymerase (REV1)
Identifier: 14.2.5
Parent bin: DNA damage response > DNA repair polymerase activities
